Ldlrap1
Organism: Mus musculus (translated from human by orthology)
Evidence: text mining, prediction, high-throughput screens or automatic expansion of pathway diagrams; not curated as such by hand
Identifier: Q8C142
Protein name: Low density lipoprotein receptor adapter protein 1

Text-mined or predicted regulation:
1. E2f4 (Transcription factor E2F4) regulates transcription of Ldlrap1 [PAZAR, DoRothEA confidence D; PMID 21247883]
2. Transcription factors without a cited paper, each regulates transcription of Ldlrap1: Adnp, Creb3l1, Esrra, Fli1, Ikzf1, Klf6, Klf9, Neurod1, Nr2f2, Prdm14, Zfp273, Zfp457, Zfp58, Zfp595, Zfp708, Zfp738, Zfp85, Znf728 [ReMap, DoRothEA confidence D]; Cebpa, Ctcf, Egr1, Fos, Foxa1, Gata3, Hnf4a, Mitf, Stat1, Tfap2c [PAZAR, DoRothEA confidence D]; Esr1 [JASPAR, PAZAR, DoRothEA confidence C]; Spi1 [HOCOMOCO, JASPAR, PAZAR, DoRothEA confidence C]; Znf263 [PAZAR, ReMap, DoRothEA confidence B]